Protein neddylation in Cryptococcus amylolentus CBS 6039

Class: Protein modification. Proteins placed by automatic annotation (unreviewed entries).

Other members. Genes: L202_05055 (A0A1E3HNR1), L202_01284 (A0A1E3I3D6)
